One subsystem of Gut microbiome atlas model msp_0931, a genome-scale metabolic model of unclassified Clostridiales 5 (metagenomic species pangenome msp_0931): 3 reactions.
The model file names no subsystems; reactions are grouped by the subsystem or pathway that their identifiers have in BiGG, VMH, KEGG or MetaCyc, so a group may be only a fragment of its pathway.

1. L-Alanine racemase, EC 5.1.1.1
   L-Alanine <-> D-Alanine  (cytosol)

2. D-AlanineD-Alanine ligase (ADP-forming), EC 6.3.2.4
   ATP + 2 D-Alanine -> ADP + Phosphate + H+ + Ala-Ala  (cytosol)

3. D-Alanine:poly(ribitol phosphate) ligase (AMP-forming), EC 6.1.1.13
   ATP + D-Alanine + (Ribitol phosphate)n <-> PPi + AMP + O-D-Alanyl-poly(ribitol phosphate)  (cytosol)

Subsystem: D-Alanine metabolism